A KEGG organism pathway
Organism: Archaeoglobus veneficus (Prokaryotes > Archaea > Methanobacteriota > Archaeoglobus)
The steps and any description are KEGG's general ones. This genome's genes are matched to them by orthology.

Reaction sequence 1
(1) L-Glutamate => N-Acetyl-L-glutamate. Acetyl-CoA + L-Glutamate <=> CoA + N-Acetyl-L-glutamate (R00259, EC 2.3.1.1). Catalysed by glutamate N-acetyltransferase / amino-acid N-acetyltransferase: Arcve_0769.
(2) N-Acetyl-L-glutamate => N-Acetyl-L-glutamate 5-phosphate. ATP + N-Acetyl-L-glutamate <=> ADP + N-Acetyl-L-glutamate 5-phosphate (R02649, EC 2.7.2.8). Catalysed by acetylglutamate kinase: Arcve_1456.
(3) N-Acetyl-L-glutamate 5-phosphate => N-Acetyl-L-glutamate 5-semialdehyde. N-Acetyl-L-glutamate 5-semialdehyde + Orthophosphate + NADP+ <=> N-Acetyl-L-glutamate 5-phosphate + NADPH + H+ (R03443, EC 1.2.1.38). Catalysed by N-acetyl-gamma-glutamyl-phosphate reductase: Arcve_0628.
(4) N-Acetyl-L-glutamate 5-semialdehyde => N-Acetylornithine. N-Acetylornithine + 2-Oxoglutarate <=> N-Acetyl-L-glutamate 5-semialdehyde + L-Glutamate (R02283, EC 2.6.1.11). Catalysed by acetylornithine/N-succinyldiaminopimelate aminotransferase: Arcve_1983.
(5) N-Acetylornithine => L-Ornithine. N-Acetylornithine + H2O <=> Acetate + L-Ornithine (R00669, EC 3.5.1.16). Catalysed by acetylornithine deacetylase: Arcve_0309. Alternatively: N-Acetylornithine + L-Glutamate <=> L-Ornithine + N-Acetyl-L-glutamate (R02282, EC 2.3.1.35). Catalysed by glutamate N-acetyltransferase / amino-acid N-acetyltransferase: Arcve_0769.

Reaction sequence 2
(1) Carbamoyl phosphate + L-Ornithine => L-Citrulline. Carbamoyl phosphate + L-Ornithine <=> Orthophosphate + L-Citrulline (R01398, EC 2.1.3.3). Catalysed by ornithine carbamoyltransferase: Arcve_1384.
(2) L-Citrulline + L-Aspartate => N-(L-Arginino)succinate. ATP + L-Citrulline + L-Aspartate <=> AMP + Diphosphate + N-(L-Arginino)succinate (R01954, EC 6.3.4.5). Catalysed by argininosuccinate synthase: Arcve_1852.
(3) N-(L-Arginino)succinate => L-Arginine + Fumarate. N-(L-Arginino)succinate <=> Fumarate + L-Arginine (R01086, EC 4.3.2.1). Catalysed by argininosuccinate lyase: Arcve_0270.

Further reactions
  N-Acetyl-L-citrulline => L-Citrulline. N-Acetyl-L-citrulline + H2O <=> Acetate + L-Citrulline (R09107, EC 3.5.1.16). Catalysed by acetylornithine deacetylase: Arcve_0309.
  Ammonia => L-Glutamine. ATP + L-Glutamate + Ammonia <=> ADP + Orthophosphate + L-Glutamine (R00253, EC 6.3.1.2). Catalysed by glutamine synthetase: Arcve_1684.
  L-Glutamine => Ammonia. L-Glutamine + H2O <=> L-Glutamate + Ammonia (R00256, EC 3.5.1.2). Catalysed by phosphoribosylformylglycinamidine synthase subunit PurQ / glutaminase: Arcve_1174.
  2-Oxoglutarate => L-Glutamate. L-Aspartate + 2-Oxoglutarate <=> Oxaloacetate + L-Glutamate (R00355, EC 2.6.1.1). Catalysed by aspartate aminotransferase: Arcve_1070.

Name of this pathway: Arginine biosynthesis - Archaeoglobus veneficus
KEGG pathway ave00220
Class: Metabolism > Amino acid metabolism

Modules complete in this genome
  Ornithine biosynthesis, glutamate => ornithine (M00028)
  Arginine biosynthesis, ornithine => arginine (M00844)
